# Coenzyme metabolism > NAD/NADP biosynthesis > de-novo pathway > aspartate oxidase

Organism: Brassica rapa
Source: MapMan bin assignment (PLAZA 5.0)

Genes assigned to this bin (1):
- BraA10t44456Z

Identifier: 7.9.1.1
Parent bin: Coenzyme metabolism > NAD/NADP biosynthesis > de-novo pathway
